Organism: Dorea longicatena. Proteins placed by automatic annotation (unreviewed entries).

Member: molybdopterin molybdotransferase (EC 2.10.1.1). Genes: DW265_12730 (A0A414SR39), DW265_12725 (A0A414SR47)
  adenylyl-molybdopterin + molybdate = Mo-molybdopterin + AMP + H(+) [RHEA:35047]
Member: GTP 3',8-cyclase (EC 4.1.99.22). Genes: moaA (DW265_12740, A0A414SR31)
  GTP + AH2 + S-adenosyl-L-methionine = (8S)-3',8-cyclo-7,8-dihydroguanosine 5'-triphosphate + 5'-deoxyadenosine + L-methionine + A + H(+) [RHEA:49576]
Member: cyclic pyranopterin monophosphate synthase (EC 4.6.1.17). Genes: moaC (DW265_12735, A0A414SR73)
  (8S)-3',8-cyclo-7,8-dihydroguanosine 5'-triphosphate = cyclic pyranopterin phosphate + diphosphate [RHEA:49580]
Other members. Genes: DW265_12745 (A0A414SR27)

Pathway: molybdopterin biosynthesis (cofactor biosynthesis) in Dorea longicatena.
